Protein homeostasis > ubiquitin-proteasome system > membrane-associated protein degradation > inner nuclear membrane-associated protein degradation (INMAD)
Panicum hallii, MapMan bin assignment (PLAZA 5.0)

Identifier: 19.2.4.5
Parent bin: Protein homeostasis > ubiquitin-proteasome system > membrane-associated protein degradation
Child terms with annotated genes: Protein homeostasis > ubiquitin-proteasome system > membrane-associated protein degradation > inner nuclear membrane-associated protein degradation (INMAD) > substrate-to-CDC48 bridging factor (PUX3/4/5) (2)

Protein homeostasis > ubiquitin-proteasome system > membrane-associated protein degradation > inner nuclear membrane-associated protein degradation (INMAD) > substrate-to-CDC48 bridging factor (PUX3/4/5) (2):
Pahal.4G075000 Pahal.7G181100
